Pyruvate oxidation in Frigoriglobus tundricola PL17

Genome GCF_013128195.2 (Planctomycetota); 7 of 10 orthologous groups present.

- AcoB, Pyruvate/2-oxoglutarate/acetoin dehydrogenase complex, dehydrogenase (E1) component, beta subunit (COG0022; EC 1.2.4.1): FTUN_RS16785 (WP_171471827.1, 352 aa), FTUN_RS26095 (WP_227254456.1, 366 aa)
- AceF, Pyruvate/2-oxoglutarate dehydrogenase complex, dihydrolipoamide acyltransferase (E2) component (COG0508; EC 2.3.1.12): FTUN_RS09080 (WP_261361915.1, 282 aa), FTUN_RS16780 (WP_171471826.1, 456 aa), FTUN_RS30420 (WP_171474190.1, 554 aa), FTUN_RS37500 (WP_171475421.1, 82 aa), FTUN_RS40715 (WP_227254821.1, 94 aa)
- PorA, Pyruvate:ferredoxin oxidoreductase or related 2-oxoacid:ferredoxin oxidoreductase, alpha subunit (COG0674; EC 1.2.7.1): FTUN_RS24555 (WP_171473185.1, 653 aa)
- PorB, Pyruvate:ferredoxin oxidoreductase or related 2-oxoacid:ferredoxin oxidoreductase, beta subunit (COG1013; EC 1.2.7.1): FTUN_RS24560 (WP_171473186.1, 344 aa)
- PorG, Pyruvate:ferredoxin oxidoreductase or related 2-oxoacid:ferredoxin oxidoreductase, gamma subunit (COG1014; EC 1.2.7.1): FTUN_RS24555 (WP_171473185.1, 653 aa)
- AcoA, TPP-dependent pyruvate or acetoin dehydrogenase subunit alpha (COG1071; EC 1.2.4.1): FTUN_RS16790 (WP_171471828.1, 376 aa), FTUN_RS26100 (WP_171473460.1, 321 aa)
- AceE, Pyruvate dehydrogenase complex, dehydrogenase (E1) component (COG2609; EC 1.2.4.1): FTUN_RS30415 (WP_171474189.1, 942 aa)
Not found in this genome: PorD (COG1144), PflD (COG1882), PDC1 (COG3961)
